# Oxidative phosphorylation - Nocardiopsis sp. LDBS0036
KEGG pathway nocb00190
Organism: Nocardiopsis sp. LDBS0036 (Prokaryotes > Bacteria > Actinomycetota > Nocardiopsis)
Projected from a reference pathway through KEGG orthologs, so not all of it need apply to this organism.
Only part of this genome's gene assignments is listed here.
Class: Metabolism > Energy metabolism

## Reactions
* Succinate + Quinone => Fumarate + Hydroquinone. Quinone + Succinate <=> Hydroquinone + Fumarate (R02164, EC 1.3.5.1). Catalysed by succinate dehydrogenase flavoprotein subunit: UIS43_13295, UIS43_13315; succinate dehydrogenase iron-sulfur subunit: UIS43_13290, UIS43_13320.
* Ubiquinone + NADH + H+ => Ubiquinol + NAD+. Ubiquinone + NADH + H+ + 4 H+ <=> Ubiquinol + NAD+ + 4 H+ (R11945, EC 7.1.1.2). Catalysed by NADH-quinone oxidoreductase subunit A: UIS43_20865; NADH-quinone oxidoreductase subunit B: UIS43_20870; NADH-quinone oxidoreductase subunit C: UIS43_20875; NADH-quinone oxidoreductase subunit D: UIS43_20880; NADH-quinone oxidoreductase subunit E: nuoE (UIS43_20885); NADH-quinone oxidoreductase subunit F: UIS43_14235, nuoF (UIS43_20890); NADH-quinone oxidoreductase subunit G: UIS43_20895; NADH-quinone oxidoreductase subunit H: nuoH (UIS43_20900); NADH-quinone oxidoreductase subunit I: nuoI (UIS43_20905); NADH-quinone oxidoreductase subunit J: UIS43_20910; NADH-quinone oxidoreductase subunit K: nuoK (UIS43_20915); NADH-quinone oxidoreductase subunit L: nuoL (UIS43_20920); NADH-quinone oxidoreductase subunit M: UIS43_20925; NADH-quinone oxidoreductase subunit N: nuoN (UIS43_20930).

## Other genes on the map
* UIS43_11685: cytochrome ubiquinol oxidase subunit I [K00425; EC 7.1.1.7]
* UIS43_22560: cytochrome ubiquinol oxidase subunit I [K00425; EC 7.1.1.7]
* UIS43_11690: cytochrome d ubiquinol oxidase subunit II [K00426; EC 7.1.1.7]
* cydB (UIS43_22555): (GenBank) cytochrome d ubiquinol oxidase subunit II [K00426; EC 7.1.1.7]
* UIS43_21715: RNA degradosome polyphosphate kinase [K00937; EC 2.7.4.1]
* UIS43_20430: inorganic diphosphatase [K01507; EC 3.6.1.1]
* atpB (UIS43_23215): F-type H+-transporting ATPase subunit a [K02108]
* atpF (UIS43_23225): F-type H+-transporting ATPase subunit b [K02109]
* atpE (UIS43_23220): F-type H+-transporting ATPase subunit c [K02110]
* atpA (UIS43_23235): (GenBank) F0F1 ATP synthase subunit alpha [K02111; EC 7.1.2.2, 7.2.2.1]
* atpD (UIS43_23245): (GenBank) F0F1 ATP synthase subunit beta [K02112; EC 7.1.2.2, 7.2.2.1]
* UIS43_08515: heme o synthase [K02257; EC 2.5.1.141]
* UIS43_08505: COX15/CtaA family protein [K02259; EC 1.17.99.9]
* ctaD (UIS43_03335): (GenBank) cytochrome c oxidase subunit I [K02274; EC 7.1.1.9]
* ctaD (UIS43_09390): (GenBank) cytochrome c oxidase subunit I [K02274; EC 7.1.1.9]
* coxB (UIS43_09395): (GenBank) cytochrome c oxidase subunit II [K02275; EC 7.1.1.9]
* UIS43_09300: heme-copper oxidase subunit III [K02276; EC 7.1.1.9]
* UIS43_09320: heme-copper oxidase subunit III [K02276; EC 7.1.1.9]
* UIS43_00365: FAD-dependent oxidoreductase [K03885; EC 1.6.5.9]
* UIS43_09905: FAD-dependent oxidoreductase [K03885; EC 1.6.5.9]
* UIS43_21910: NAD(P)/FAD-dependent oxidoreductase [K03885; EC 1.6.5.9]
* UIS43_09295: cytochrome c [K03889; EC 7.1.1.8]
* UIS43_09315: cytochrome c [K03889; EC 7.1.1.8]
* UIS43_09290: Rieske 2Fe-2S domain-containing protein [K03890; EC 7.1.1.8]
* UIS43_09310: Rieske 2Fe-2S domain-containing protein [K03890; EC 7.1.1.8]
* UIS43_09285: cytochrome bc complex cytochrome b subunit [K03891; EC 7.1.1.8]
* UIS43_09305: cytochrome bc complex cytochrome b subunit [K03891; EC 7.1.1.8]
* UIS43_09385: cytochrome c oxidase subunit 4 [K27109; EC 7.1.1.9]

## Modules complete in this genome
* NADH:quinone oxidoreductase, prokaryotes (M00144)
* Cytochrome bc1 complex respiratory unit (M00151)
* Cytochrome c oxidase, prokaryotes (M00155)
* F-type ATPase, prokaryotes and chloroplasts (M00157)
